A KEGG organism pathway
Organism: Aestuariibaculum sp. YM273 (Prokaryotes > Bacteria > Bacteroidota > Aestuariibaculum)
Derived from the reference map by orthology, which does not show that the pathway is active here.

Reaction sequence 1 (genes listed for only part of it)
1. L-Tryptophan => L-Formylkynurenine. L-Tryptophan + Oxygen <=> L-Formylkynurenine (R00678, EC 1.13.11.11). Catalysed by tryptophan 2,3-dioxygenase: RBH94_04740.
2. L-Formylkynurenine => L-Kynurenine. Reaction R01959. No gene is listed for this step.
3. L-Kynurenine => 3-Hydroxy-L-kynurenine. L-Kynurenine + Oxygen + NADPH + H+ <=> 3-Hydroxy-L-kynurenine + NADP+ + H2O (R01960, EC 1.14.13.9). Catalysed by kynurenine 3-monooxygenase: RBH94_09740.
4. 3-Hydroxy-L-kynurenine => 3-Hydroxyanthranilate. 3-Hydroxy-L-kynurenine + H2O <=> 3-Hydroxyanthranilate + L-Alanine (R02668, EC 3.7.1.3). Catalysed by kynureninase: kynU (RBH94_09745).
5. 3-Hydroxyanthranilate => 2-Amino-3-carboxymuconate semialdehyde. 3-Hydroxyanthranilate + Oxygen <=> 2-Amino-3-carboxymuconate semialdehyde (R02665, EC 1.13.11.6). Catalysed by 3-hydroxyanthranilate 3,4-dioxygenase: RBH94_09720.
6. 2-Amino-3-carboxymuconate semialdehyde => 2-Aminomuconate semialdehyde. 2-Amino-3-carboxymuconate semialdehyde <=> 2-Aminomuconate semialdehyde + CO2 (R04323, EC 4.1.1.45). Catalysed by aminocarboxymuconate-semialdehyde decarboxylase: RBH94_09715.
7. 2-Aminomuconate semialdehyde => 2-Aminomuconate. 2-Aminomuconate semialdehyde + NAD+ + H2O <=> 2-Aminomuconate + H+ + NADH (R03889, EC 1.2.1.32). Catalysed by aminomuconate-semialdehyde/2-hydroxymuconate-6-semialdehyde dehydrogenase: RBH94_09730.

Further reactions
3-Hydroxyanthranilate => Cinnavalininate. 2 3-Hydroxyanthranilate + 4 Oxygen <=> Cinnavalininate + 2 Superoxide + 2 Hydrogen peroxide + 2 H+ (R02670, EC 1.11.1.21). Catalysed by catalase-peroxidase: katG (RBH94_12805).
L-Formylkynurenine => Formylanthranilate. L-Formylkynurenine + H2O <=> Formylanthranilate + L-Alanine (R03936, EC 3.7.1.3). Catalysed by kynureninase: kynU.
L-Kynurenine => Anthranilate. L-Kynurenine + H2O <=> Anthranilate + L-Alanine (R00987, EC 3.7.1.3). Catalysed by kynureninase: kynU.
2-Oxoadipate => Glutaryl-CoA. 2-Oxoadipate + CoA + NAD+ <=> Glutaryl-CoA + CO2 + NADH + H+ (R01933, EC 1.2.1.-). Catalysed by dihydrolipoyl dehydrogenase: lpdA (RBH94_14555), lpdA (RBH94_15540); 2-oxoglutarate dehydrogenase E2 component (dihydrolipoamide succinyltransferase): RBH94_01570, odhB (RBH94_07065).
Glutaryl-CoA => Crotonoyl-CoA. Glutaryl-CoA + Electron-transferring flavoprotein <=> Crotonoyl-CoA + Reduced electron-transferring flavoprotein + CO2 (R02488, EC 1.3.8.6). Catalysed by glutaryl-CoA dehydrogenase: RBH94_04105.
Acetoacetyl-CoA => Acetyl-CoA. 2 Acetyl-CoA <=> CoA + Acetoacetyl-CoA (R00238, EC 2.3.1.9). Catalysed by acetyl-CoA C-acetyltransferase: RBH94_14505.
2-Aminomuconate => gamma-Oxalocrotonate. 2-Aminomuconate + H2O <=> gamma-Oxalocrotonate + Ammonia (R03887, EC 3.5.99.5). Catalysed by 2-aminomuconate deaminase: RBH94_09735.

Name of this pathway: Tryptophan metabolism - Aestuariibaculum sp. YM273
KEGG pathway aest00380
Class: Metabolism > Amino acid metabolism
